# Cell cycle organisation > organelle division > plastid division > peptidoglycan system > UDP-N-acetylmuramic acid pentapeptide formation

Organism: Davidia involucrata
Source: MapMan bin assignment (PLAZA 5.0)

Cell cycle organisation > organelle division > plastid division > peptidoglycan system > UDP-N-acetylmuramic acid pentapeptide formation > enzyme MurC (1):
Dinv35251

Cell cycle organisation > organelle division > plastid division > peptidoglycan system > UDP-N-acetylmuramic acid pentapeptide formation > enzyme MurD (1):
- Dinv18105

Cell cycle organisation > organelle division > plastid division > peptidoglycan system > UDP-N-acetylmuramic acid pentapeptide formation > enzyme MurE (1):
- Dinv38934

Cell cycle organisation > organelle division > plastid division > peptidoglycan system > UDP-N-acetylmuramic acid pentapeptide formation > enzyme MurF (1):
Dinv07497

Cell cycle organisation > organelle division > plastid division > peptidoglycan system > UDP-N-acetylmuramic acid pentapeptide formation > D-alanine:D-alanine ligase (DDL) (1):
Dinv35431

Identifier: 13.6.1.8.2
Parent bin: Cell cycle organisation > organelle division > plastid division > peptidoglycan system
Child terms with annotated genes: Cell cycle organisation > organelle division > plastid division > peptidoglycan system > UDP-N-acetylmuramic acid pentapeptide formation > enzyme MurC (1); Cell cycle organisation > organelle division > plastid division > peptidoglycan system > UDP-N-acetylmuramic acid pentapeptide formation > enzyme MurD (1); Cell cycle organisation > organelle division > plastid division > peptidoglycan system > UDP-N-acetylmuramic acid pentapeptide formation > enzyme MurE (1); Cell cycle organisation > organelle division > plastid division > peptidoglycan system > UDP-N-acetylmuramic acid pentapeptide formation > enzyme MurF (1); Cell cycle organisation > organelle division > plastid division > peptidoglycan system > UDP-N-acetylmuramic acid pentapeptide formation > D-alanine:D-alanine ligase (DDL) (1)
